Pathway: RNA degradation - Clostridium argentinense
KEGG pathway carg03018
Organism: Clostridium argentinense (Prokaryotes > Bacteria > Clostridia > Clostridium)
The steps and any description are KEGG's general ones. This genome's genes are matched to them by orthology.
Class: Genetic Information Processing > Folding, sorting and degradation

The correct processing, quality control and turnover of cellular RNA molecules are critical to many aspects in the expression of genetic information. In eukaryotes, two major pathways of mRNA decay exist and both pathways are initiated by poly(A) shortening of the mRNA. In the 5' to 3' pathway, this is followed by decapping which then permits the 5' to 3' exonucleolytic degradation of transcripts. In the 3' to 5' pathway, the exosome, a large multisubunit complex, plays a key role. The exosome exists in archaeal cells, too. In bacteria, endoribonuclease E, a key enzyme involved in RNA decay and processing, organizes a protein complex called degradosome. RNase E or R interacts with the phosphate-dependent exoribonuclease polynucleotide phosphorylase, DEAD-box helicases, and additional factors in the RNA-degrading complex.

Genes:
  RSJ17_15175: phosphopyruvate hydratase [K01689; EC 4.2.1.11]
  RSJ17_14340: polyribonucleotide nucleotidyltransferase [K00962; EC 2.7.7.8]
  RSJ17_19690: ribonuclease R [K12573; EC 3.1.13.1]
  RSJ17_06045: DEAD/DEAH box helicase [K05592; EC 5.6.2.7]
  RSJ17_07460: RNA helicase [K05592; EC 5.6.2.7]
  RSJ17_16075: ATP-dependent RNA helicase [K05592; EC 5.6.2.7]
  RSJ17_07730: DNA helicase RecQ [K03654; EC 5.6.2.4]
  RSJ17_21245: transcription termination factor Rho [K03628]
  RSJ17_14295: ribonuclease Y [K18682; EC 3.1.-.-]
  RSJ17_08825: ribonuclease J [K12574; EC 3.1.-.-]
  RSJ17_17945: 6-phosphofructokinase [K00850; EC 2.7.1.11]
  RSJ17_14000: molecular chaperone DnaK [K04043]
  RSJ17_19785: molecular chaperone GroEL [K04077; EC 5.6.1.7]
  RSJ17_12055: RNA-binding protein Hfq [K03666]
